One subsystem of Path2Models BMID000000140961, a genome-scale metabolic model of Burkholderia multivorans (strain ATCC 17616 / 249): 28 reactions and 109 genes.
The model assigns no subsystems; reactions are grouped by the KEGG pathway of their KEGG reaction, so a group may be only a fragment of its pathway. Arrows are two-way because the pipeline did not curate directions.

- ADP + phosphate + succinyl-CoA(5-) <=> CoA + succinate(2-) + ATP in the intracellular. Succinate:CoA ligase (ADP-forming) (EC 6.2.1.4, 6.2.1.5), encoded by Bmul_0653 or Bmul_0654.
- H(+) + succinate(2-) + FAD <=> H(+) + FADH2 + fumarate(2-) in the intracellular. Succinate:(acceptor) oxidoreductase (EC 1.3.5.1, 1.3.99.1), encoded by Bmul_4645 or Bmul_4646 or Bmul_4647 or Bmul_4648 or Bmul_5498 or Bmul_5773 or Bmul_5837 or Bmul_5838 or Bmul_5839 or Bmul_5840.
- H2O + fumarate(2-) <=> (S)-malate in the intracellular. (S)-malate hydro-lyase (fumarate-forming) (EC 4.2.1.2), encoded by Bmul_1082 or Bmul_2213 or MetaCyc_GIYO_1026_MONOMER or MetaCyc_GIYO_2174_MONOMER.
- H(+) + NADH(2-) + oxaloacetate <=> NAD(+) + (S)-malate in the intracellular. (S)-malate:NAD+ oxidoreductase (EC 1.1.1.299, 1.1.1.37, 1.1.1.38), encoded by Bmul_4651 or MetaCyc_GIYO_3859_MONOMER or MetaCyc_GIYO_4056_MONOMER or MetaCyc_GIYO_4810_MONOMER.
- succinyl-CoA(5-) + (S)-malate <=> (S)-malyl-CoA + succinate(2-) in the intracellular. succinyl-CoA:malate CoA-transferase (EC 2.8.3.-), encoded by Bmul_0653 or Bmul_0654.
- H(+) + NADH(2-) + acetoacetyl-CoA(4-) <=> (S)-3-hydroxybutanoyl-CoA(4-) + NAD(+) in the intracellular. (S)-3-Hydroxybutanoyl-CoA:NAD+ oxidoreductase (EC 1.1.1.157, 1.1.1.211, 1.1.1.35), encoded by Bmul_0424 or Bmul_0579 or Bmul_1368 or Bmul_3590 or Bmul_4125 or Bmul_5066 or Bmul_5366.
- H2O + crotonoyl-CoA(4-) <=> (S)-3-hydroxybutanoyl-CoA(4-) in the intracellular. (S)-3-Hydroxybutanoyl-CoA hydro-lyase (EC 4.2.1.-, 4.2.1.116, 4.2.1.17, 4.2.1.55), encoded by Bmul_0393 or Bmul_2850 or MetaCyc_GIYO_3393_MONOMER.
- H(+) + NADH(2-) + (6R)-5,10-methylenetetrahydrofolate <=> 5-methyltetrahydrofolate(2-) + NAD(+) in the intracellular. 5-methyltetrahydrofolate:NAD+ oxidoreductase (EC 1.5.1.20), encoded by Bmul_0182 or MetaCyc_GIYO_3080_MONOMER.
- H2O + cis-aconitate(3-) <=> isocitrate(3-) in the intracellular. isocitrate hydro-lyase (cis-aconitate-forming) (EC 4.2.1.3), encoded by Bmul_3289 or Bmul_4655 or Bmul_5149.
- CO(2) + 2-oxoglutarate + NADPH <=> NADP(+) + isocitrate(3-) in the intracellular. Isocitrate:NADP+ oxidoreductase (decarboxylating) (EC 1.1.1.42), encoded by Bmul_0770 or Bmul_0771.
- H(+) + 3-oxopropanoate + NADPH <=> NADP(+) + 3-hydroxypropanoate in the intracellular. 3-hydroxypropionate:NADP+ oxidoreductase (EC 1.1.1.-, 1.1.1.298), encoded by Bmul_2582.
- H(+) + malonyl-CoA(5-) + NADPH <=> CoA + 3-oxopropanoate + NADP(+) in the intracellular. 3-oxopropanoate:NADP+ oxidoreductase (CoA-malonylating) (EC 1.2.1.-, 1.2.1.18, 1.2.1.75), encoded by Bmul_1883 or Bmul_3658 or Bmul_4293 or Bmul_4542.
- (6R)-5,10-methylenetetrahydrofolate + NADP(+) <=> (6R)-5,10-methenyltetrahydrofolate + NADPH in the intracellular. 5,10-methylenetetrahydrofolate:NADP+ oxidoreductase (EC 1.5.1.5), encoded by Bmul_1130 or MetaCyc_GIYO_2122_MONOMER.
- H2O + (6R)-5,10-methenyltetrahydrofolate <=> H(+) + 10-formyltetrahydrofolate(2-) in the intracellular. 5,10-Methenyltetrahydrofolate 5-hydrolase (decyclizing) (EC 3.5.4.9, 6.3.4.3), encoded by Bmul_1130 or MetaCyc_GIYO_2122_MONOMER.
- ATP + formate + (6S)-5,6,7,8-tetrahydrofolate <=> 10-formyltetrahydrofolate(2-) + ADP + phosphate in the intracellular. Formate:tetrahydrofolate ligase (ADP-forming) (EC 3.5.4.9, 6.3.4.3), encoded by Bmul_0785 or Bmul_0958 or Bmul_2693 or MetaCyc_GIYO_2122_MONOMER.
- formate + NADP(+) <=> CO(2) + NADPH in the intracellular. formate:NADP+ oxidoreductase (EC 1.2.1.2, 1.2.1.43), encoded by Bmul_2364 or Bmul_2365 or Bmul_2366 or Bmul_2367 or Bmul_4595 or Bmul_4596 or Bmul_4597 or Bmul_4598 or Bmul_5420.
- H(+) + oxaloacetate + phosphate <=> CO(2) + H2O + phosphoenolpyruvate in the intracellular. phosphate:oxaloacetate carboxy-lyase (adding phosphate;phosphoenolpyruvate-forming) (EC 4.1.1.31), encoded by Bmul_0868 or Bmul_4179.
- H(+) + CO(2) + reduced ferredoxin + acetyl-CoA(4-) <=> CoA + oxidized ferredoxin + pyruvate in the intracellular. pyruvate:ferredoxin 2-oxidoreductase (CoA-acetylating) (EC 1.2.7.-, 1.2.7.1), encoded by Bmul_1133 or Bmul_1134 or Bmul_1135 or Bmul_1434 or Bmul_1435 or Bmul_1436 or Bmul_1745 or Bmul_3949.
- 2 H(+) + CO(2) + 2 reduced ferredoxin + succinyl-CoA(5-) <=> CoA + 2 oxidized ferredoxin + 2-oxoglutarate in the intracellular. 2-oxoglutarate:ferredoxin oxidoreductase (decarboxylating) (EC 1.2.7.3), encoded by Bmul_1135 or Bmul_1745 or Bmul_1746 or Bmul_1747 or Bmul_3949.
- H2O + pyruvate + ATP <=> 2 H(+) + AMP + phosphoenolpyruvate + phosphate in the intracellular. ATP:pyruvate,water phosphotransferase (EC 2.7.9.2), encoded by Bmul_1274 or Bmul_5940 or Bmul_0671 or MetaCyc_GIYO_1971_MONOMER or MetaCyc_GIYO_5581_MONOMER.
- H2O + cis-aconitate(3-) <=> citrate in the intracellular. citrate hydro-lyase (cis-aconitate-forming) (EC 4.2.1.3, 4.2.1.4), encoded by Bmul_3289 or Bmul_4655 or Bmul_5149 or MetaCyc_GIYO_3366_MONOMER or MetaCyc_GIYO_3855_MONOMER or MetaCyc_GIYO_5232_MONOMER.
- CoA + citrate + ATP <=> acetyl-CoA(4-) + oxaloacetate + ADP + phosphate in the intracellular. acetyl-CoA:oxaloacetate C-acetyltransferase [(pro-S)-carboxymethyl-forming, ADP-phosphorylating] (EC 2.3.3.8, 4.1.3.6), encoded by Bmul_0761 or Bmul_4643 or Bmul_4652.
- diphosphate(3-) + AMP + acetyl-CoA(4-) <=> CoA + acetate + ATP in the intracellular. Acetate:CoA ligase (AMP-forming) (EC 6.2.1.1), encoded by Bmul_1085 or Bmul_1992 or Bmul_3657 or Bmul_5345 or Bmul_5976 or MetaCyc_GIYO_4857_MONOMER or MetaCyc_GIYO_1250_MONOMER or MetaCyc_GIYO_2171_MONOMER or MetaCyc_GIYO_5546_MONOMER or MetaCyc_GIYO_6148_MONOMER.
- acetyl phosphate(2-) + ADP <=> acetate + ATP in the intracellular. ATP:acetate phosphotransferase (EC 2.7.2.1, 2.7.2.15), encoded by Bmul_5745 or Bmul_5898 or MetaCyc_GIYO_5623_MONOMER or MetaCyc_GIYO_5773_MONOMER.
- CoA + acetoacetyl-CoA(4-) <=> 2 acetyl-CoA(4-) in the intracellular. Acetyl-CoA:acetyl-CoA C-acetyltransferase (EC 2.3.1.16, 2.3.1.9), encoded by Bmul_0543 or Bmul_1370 or Bmul_1484 or Bmul_2462 or Bmul_2852 or Bmul_5347 or Bmul_5365.
- CoA + acetyl phosphate(2-) <=> acetyl-CoA(4-) + phosphate in the intracellular. acetyl-CoA:phosphate acetyltransferase (EC 2.3.1.8), encoded by Bmul_4517 or Bmul_5746 or Bmul_5893 or MetaCyc_GIYO_3990_MONOMER.
- H(+) + malonyl-CoA(5-) + ADP + phosphate <=> acetyl-CoA(4-) + ATP + bicarbonate in the intracellular. Acetyl-CoA:carbon-dioxide ligase (ADP-forming) (EC 6.4.1.2), encoded by Bmul_0367 or Bmul_1205 or Bmul_2779 or Bmul_2780 or Bmul_4619.
- H2O + acryloyl-CoA(4-) <=> 3-hydroxypropanoyl-CoA(4-) in the intracellular. 3-Hydroxypropionyl-CoA hydro-lyase (EC 4.2.1.116, 4.2.1.17), encoded by Bmul_0393 or Bmul_2850.

Genes: Bmul_1085, Bmul_1992, Bmul_3657, Bmul_5345, Bmul_5976, MetaCyc_GIYO_4857_MONOMER, MetaCyc_GIYO_1250_MONOMER, MetaCyc_GIYO_2171_MONOMER, MetaCyc_GIYO_5546_MONOMER, MetaCyc_GIYO_6148_MONOMER, Bmul_0653, Bmul_0654, Bmul_1082, Bmul_2213, MetaCyc_GIYO_1026_MONOMER, MetaCyc_GIYO_2174_MONOMER, Bmul_3289, Bmul_4655, Bmul_5149, MetaCyc_GIYO_3366_MONOMER, MetaCyc_GIYO_3855_MONOMER, MetaCyc_GIYO_5232_MONOMER, Bmul_4651, MetaCyc_GIYO_3859_MONOMER, MetaCyc_GIYO_4056_MONOMER, MetaCyc_GIYO_4810_MONOMER, Bmul_0424, Bmul_0579, Bmul_1368, Bmul_3590, Bmul_4125, Bmul_5066, Bmul_5366, Bmul_0393, Bmul_2850, MetaCyc_GIYO_3393_MONOMER, Bmul_0543, Bmul_1370, Bmul_1484, Bmul_2462, Bmul_2852, Bmul_5347, Bmul_5365, Bmul_2582, Bmul_4517, Bmul_5746, Bmul_5893, MetaCyc_GIYO_3990_MONOMER, Bmul_5745, Bmul_5898, MetaCyc_GIYO_5623_MONOMER, MetaCyc_GIYO_5773_MONOMER, Bmul_0770, Bmul_0771, Bmul_0868, Bmul_4179, Bmul_1274, Bmul_5940, Bmul_0671, MetaCyc_GIYO_1971_MONOMER, MetaCyc_GIYO_5581_MONOMER, Bmul_0367, Bmul_1205, Bmul_2779, Bmul_2780, Bmul_4619, Bmul_1883, Bmul_3658, Bmul_4293, Bmul_4542, Bmul_4645, Bmul_4646, Bmul_4647, Bmul_4648, Bmul_5498, Bmul_5773, Bmul_5837, Bmul_5838, Bmul_5839, Bmul_5840, Bmul_0182, MetaCyc_GIYO_3080_MONOMER, Bmul_1130, MetaCyc_GIYO_2122_MONOMER, Bmul_0785, Bmul_0958, Bmul_2693, Bmul_1133, Bmul_1134, Bmul_1135, Bmul_1434, Bmul_1435, Bmul_1436, Bmul_1745, Bmul_3949, Bmul_0761, Bmul_4643, Bmul_4652, Bmul_1746, Bmul_1747, Bmul_2364, Bmul_2365, Bmul_2366, Bmul_2367, Bmul_4595, Bmul_4596, Bmul_4597, Bmul_4598, Bmul_5420

Subsystem: Carbon fixation pathways in prokaryotes